One subsystem of EMBL GEMs Corynebacterium pyruviciproducens ATCC BAA 1742, a genome-scale metabolic model of Corynebacterium pyruviciproducens ATCC BAA 1742: 21 reactions and 23 genes.
The model file names no subsystems; reactions are grouped by the subsystem or pathway that their identifiers have in BiGG, VMH, KEGG or MetaCyc, so a group may be only a fragment of its pathway.

1. Adenylosuccinate synthase, EC 6.3.4.4
   L-Aspartate + GTP + IMP -> N6-(1,2-Dicarboxyethyl)-AMP + GDP + 2 H+ + Phosphate  (cytosol)
   Genes: WP_016458264.1

2. Adenylsuccinate lyase, EC 4.3.2.2
   N6-(1,2-Dicarboxyethyl)-AMP <-> AMP + Fumarate  (cytosol)
   Genes: WP_016458141.1 or WP_084594743.1

3. Adenylosuccinate lyase, EC 4.3.2.2
   (S)-2-[5-Amino-1-(5-phospho-D-ribosyl)imidazole-4-carboxamido]succinate <-> 5-Amino-1-(5-Phospho-D-ribosyl)imidazole-4-carboxamide + Fumarate  (cytosol)
   Genes: WP_016458141.1 or WP_084594743.1

4. Phosphoribosylaminoimidazolecarboxamide formyltransferase, EC 2.1.2.3
   10-Formyltetrahydrofolate + 5-Amino-1-(5-Phospho-D-ribosyl)imidazole-4-carboxamide <-> 5-Formamido-1-(5-phospho-D-ribosyl)imidazole-4-carboxamide + 5,6,7,8-Tetrahydrofolate  (cytosol)
   Genes: WP_016456985.1

5. IMP cyclohydrolase, EC 3.5.4.10
   H2O + IMP <-> 5-Formamido-1-(5-phospho-D-ribosyl)imidazole-4-carboxamide  (cytosol)
   Genes: WP_016456985.1

6. Phosphoribosylglycinamide formyltransferase, EC 2.1.2.2
   10-Formyltetrahydrofolate + N1-(5-Phospho-D-ribosyl)glycinamide <-> N2-Formyl-N1-(5-phospho-D-ribosyl)glycinamide + H+ + 5,6,7,8-Tetrahydrofolate  (cytosol)
   Genes: WP_040426668.1

7. Phosphoribosylformylglycinamidine synthase, EC 6.3.5.3
   ATP + N2-Formyl-N1-(5-phospho-D-ribosyl)glycinamide + L-Glutamine + H2O -> ADP + 2-(Formamido)-N1-(5-phospho-D-ribosyl)acetamidine + L-Glutamate + H+ + Phosphate  (cytosol)
   Genes: WP_016457284.1

8. Phosphoribosylaminoimidazole synthase, EC 6.3.3.1
   ATP + 2-(Formamido)-N1-(5-phospho-D-ribosyl)acetamidine -> ADP + 5-amino-1-(5-phospho-D-ribosyl)imidazole + 2 H+ + Phosphate  (cytosol)
   Genes: WP_016458120.1

9. Aspartate carbamoyltransferase, EC 2.1.3.2
   L-Aspartate + Carbamoyl phosphate -> N-Carbamoyl-L-aspartate + H+ + Phosphate  (cytosol)
   Genes: WP_016458613.1

10. Dihydroorotase, EC 3.5.2.3
   (S)-Dihydroorotate + H2O <-> N-Carbamoyl-L-aspartate + H+  (cytosol)
   Genes: WP_084594637.1

11. CTP synthase (glutamine), EC 6.3.4.2
   ATP + L-Glutamine + H2O + UTP -> ADP + CTP + L-Glutamate + 2 H+ + Phosphate  (cytosol)
   Genes: WP_016458704.1

12. Dihydoorotic acid dehydrogenase (quinone8)
   (S)-Dihydroorotate + Ubiquinone-8 -> Orotate + Ubiquinol-8  (cytosol)
   Genes: WP_005390938.1

13. Orotate phosphoribosyltransferase, EC 2.4.2.10
   Orotidine 5'-phosphate + Diphosphate <-> Orotate + 5-Phospho-alpha-D-ribose 1-diphosphate  (cytosol)
   Genes: WP_016458270.1

14. Glutamine phosphoribosyldiphosphate amidotransferase, EC 2.4.2.14
   L-Glutamine + H2O + 5-Phospho-alpha-D-ribose 1-diphosphate -> L-Glutamate + Diphosphate + 5-Phospho-beta-D-ribosylamine  (cytosol)
   Genes: WP_016458121.1 or WP_016459299.1

15. Phosphoribosylglycinamide synthase, EC 6.3.4.13
   ATP + Glycine + 5-Phospho-beta-D-ribosylamine <-> ADP + N1-(5-Phospho-D-ribosyl)glycinamide + H+ + Phosphate  (cytosol)
   Genes: WP_040427538.1

16. GAR transformylase-T, EC 2.1.2.-
   ATP + Formate + N1-(5-Phospho-D-ribosyl)glycinamide -> ADP + N2-Formyl-N1-(5-phospho-D-ribosyl)glycinamide + H+ + Phosphate  (cytosol)
   Genes: WP_016458262.1

17. Dihydroorotic acid (menaquinone-8)
   (S)-Dihydroorotate + Menaquinone 8 -> Menaquinol 8 + Orotate  (cytosol)
   Genes: WP_005390938.1

18. IMP dehydrogenase, EC 1.1.1.205
   H2O + IMP + NAD+ -> H+ + NADH + Xanthosine 5'-phosphate  (cytosol)
   Genes: WP_016458200.1 or (WP_016457724.1 and WP_016458890.1 and WP_016458891.1)

19. GMP synthase, EC 6.3.5.2
   ATP + L-Glutamine + H2O + Xanthosine 5'-phosphate -> AMP + L-Glutamate + GMP + 2 H+ + Diphosphate  (cytosol)
   Genes: WP_016458888.1

20. Orotidine-5'-phosphate decarboxylase, EC 4.1.1.23
   H+ + Orotidine 5'-phosphate -> CO2 + UMP  (cytosol)
   Genes: WP_016457582.1

21. Phosphoribosylaminoimidazolesuccinocarboxamide synthase, EC 6.3.2.6
   5-amino-1-(5-phospho-D-ribosyl)imidazole-4-carboxylate + L-Aspartate + ATP -> (S)-2-[5-Amino-1-(5-phospho-D-ribosyl)imidazole-4-carboxamido]succinate + ADP + H+ + Phosphate  (cytosol)
   Genes: WP_016458138.1

Subsystem: Purine and Pyrimidine Biosynthesis